GMP biosynthesis in Burkholderia mayonis

Class: Purine metabolism. Proteins placed by automatic annotation (unreviewed entries).

Sub-pathway: GMP from XMP (L-Gln route)
Step 1 of 1: GMP synthase (glutamine-hydrolyzing) (EC 6.3.5.2). Genes: guaA (WS70_07030, A0A1B4FD53)
  XMP + L-glutamine + ATP + H2O = GMP + L-glutamate + AMP + diphosphate + 2 H(+) [RHEA:11680]
